UDP-alpha-D-xylose biosynthesis in Rufibacter latericius

Class: Nucleotide-sugar biosynthesis. Proteins placed by automatic annotation (unreviewed entries).

Other members. Genes: EFB08_13000 (A0A3M9MJU0), EFB08_12985 (A0A3M9MLJ7)
